Solute transport > primary active transport > ABC superfamily > ABC2 family > subfamily ABCG transporter
Triticum aestivum, MapMan bin assignment (PLAZA 5.0)

Identifier: 24.1.3.2.2
Parent bin: Solute transport > primary active transport > ABC superfamily > ABC2 family

Genes assigned to this bin (168):
LOC100286396, LOC101290576, LOC101290577, LOC101290578, LOC101290579, LOC101290580, LOC123040660, LOC123040777, LOC123041967, LOC123042849, LOC123043308, LOC123043720, LOC123044273, LOC123047536, LOC123048378, LOC123048818, LOC123051170, LOC123051579, LOC123053935, LOC123055344, LOC123057629, LOC123058373, LOC123058514, LOC123060484, LOC123061447,
LOC123062022, LOC123062516, LOC123063406, LOC123064520, LOC123067897, LOC123068245, LOC123069031, LOC123070092, LOC123070093, LOC123070122, LOC123070611, LOC123071334, LOC123072391, LOC123076804, LOC123077558, LOC123078540, LOC123078566, LOC123079015, LOC123079132, LOC123079670, LOC123080631, LOC123084005, LOC123084887, LOC123085507, LOC123086659,
LOC123087462, LOC123087589, LOC123087847, LOC123087859, LOC123087958, LOC123090918, LOC123091284, LOC123092528, LOC123093200, LOC123093647, LOC123093652, LOC123096263, LOC123097844, LOC123098463, LOC123103263, LOC123103268, LOC123103269, LOC123105469, LOC123105847, LOC123106210, LOC123106463, LOC123106656, LOC123107189, LOC123110690, LOC123111447,
LOC123111450, LOC123111734, LOC123112277, LOC123112279, LOC123114528, LOC123116003, LOC123116326, LOC123116845, LOC123117631, LOC123119265, LOC123120145, LOC123120491, LOC123120592, LOC123120601, LOC123121288, LOC123121801, LOC123122355, LOC123123241, LOC123123909, LOC123124022, LOC123124435, LOC123124951, LOC123124952, LOC123127269, LOC123129020,
LOC123130330, LOC123132414, LOC123136489, LOC123136885, LOC123139897, LOC123143972, LOC123144338, LOC123146198, LOC123147588, LOC123147858, LOC123147976, LOC123147978, LOC123148211, LOC123148330, LOC123148332, LOC123150032, LOC123151070, LOC123151843, LOC123152286, LOC123152986, LOC123153984, LOC123154606, LOC123155700, LOC123155813, LOC123156109,
LOC123156111, LOC123156168, LOC123158852, LOC123159089, LOC123159999, LOC123160030, LOC123160462, LOC123162512, LOC123162689, LOC123162874, LOC123164267, LOC123164292, LOC123165123, LOC123165447, LOC123165967, LOC123166574, LOC123167102, LOC123168048, LOC123168901, LOC123169079, LOC123169569, LOC123170804, LOC123172229, LOC123172857, LOC123180115,
LOC123180772, LOC123180939, LOC123181164, LOC123182327, LOC123187139, LOC123187512, LOC123188083, LOC123189826, LOC123190579, LOC123191545, TraesCS1A03G0624700, TraesCS1B03G0713800, TraesCS1D03G0385700, TraesCS1D03G0585800, TraesCS2A03G1332800, TraesCS2D03G0233700, TraesCS3B03G0815800, TraesCS6D03G0205600
